# Vesicle trafficking > post-Golgi trafficking > vesicle tethering > TRAPP-II complex-specific components > component TRAPPC2L

Organism: Zostera marina
Source: MapMan bin assignment (PLAZA 5.0)

Genes assigned to this bin (2):
- Zosma03g27570
- Zosma04g20480

Identifier: 22.3.4.6.3
Parent bin: Vesicle trafficking > post-Golgi trafficking > vesicle tethering > TRAPP-II complex-specific components
